Limonene and pinene degradation - Yinghuangia sp. ASG 101
KEGG pathway yia00903
Organism: Yinghuangia sp. ASG 101 (Prokaryotes > Bacteria > Actinomycetota > Yinghuangia)
Genes are placed on KEGG's reference pathway by orthology. The organism may not use every step.
Class: Metabolism > Metabolism of terpenoids and polyketides

Reactions:
* Perillyl aldehyde => Perillic acid. Perillyl aldehyde + H2O + NAD+ <=> Perillic acid + NADH + H+ (R06366, EC 1.2.1.3). Catalysed by aldehyde dehydrogenase (NAD+): LO772_01695, LO772_02195, LO772_02205, LO772_03505, LO772_06075, LO772_06335, LO772_10795, LO772_13200, LO772_25925, LO772_30015, LO772_30045, LO772_31035, LO772_34015.
